One subsystem of EMBL GEMs Nonlabens ulvanivorans PLR, a genome-scale metabolic model of Nonlabens ulvanivorans PLR: 5 reactions and 1 gene.
The model file names no subsystems; reactions are grouped by the subsystem or pathway that their identifiers have in BiGG, VMH, KEGG or MetaCyc, so a group may be only a fragment of its pathway.

1. Dehydroshikimate dehydratase, EC 4.2.1.118
   3-Dehydroshikimate -> H2O + 3,4-Dihydroxybenzoate  (cytosol)

2. Protocatechuate 3 4 dioxygenase, EC 1.13.11.3
   O2 + 3,4-Dihydroxybenzoate -> 2 H+ + Cis,cis-Butadiene-1,2,4-tricarboxylate  (cytosol)

3. MUCCY kt, EC 5.5.1.2
   H+ + Cis,cis-Butadiene-1,2,4-tricarboxylate -> 4-Carboxymuconolactone  (cytosol)

4. 3-oxoadipate enol-lactone hydrolase, EC 3.1.1.24
   H2O + 5-Oxo-4,5-dihydrofuran-2-acetate -> H+ + 3-Oxoadipate  (cytosol)
   Genes: WP_036583092.1

5. 3-oxoadipate CoA-transferase, EC 2.8.3.6
   Succinyl-CoA + 3-Oxoadipate -> 3-Oxoadipyl-CoA + Succinate  (cytosol)

Subsystem: Aromatic Compounds Degradation, B Ketoadipate pathway